# Naphthalene degradation - Hydrogenobaculum sp. Y04AAS1
KEGG pathway hya00626
Organism: Hydrogenobaculum sp. Y04AAS1 (Prokaryotes > Bacteria > Aquificota > Hydrogenobaculum)
Derived from the reference map by orthology, which does not show that the pathway is active here.
Class: Metabolism > Xenobiotics biodegradation and metabolism

[Reactions]
- 1-Hydroxymethylnaphthalene => 1-Naphthaldehyde. 1-Hydroxymethylnaphthalene + NAD+ <=> 1-Naphthaldehyde + NADH + H+ (R06917, EC 1.1.1.1). Catalysed by alcohol dehydrogenase, propanol-preferring: HY04AAS1_1631.
- (2-Naphthyl)methanol => 2-Naphthaldehyde. (2-Naphthyl)methanol + NAD+ <=> 2-Naphthaldehyde + NADH + H+ (R06927, EC 1.1.1.1). Catalysed by alcohol dehydrogenase, propanol-preferring: HY04AAS1_1631.
